One subsystem of 9925 (GEMsforTrophicLevels), a genome-scale metabolic model of Capra hircus: 75 reactions and 27 genes.

1. HMR_0709, EC 3.1.2.2, 3.1.2.22
   H2O + palmitoyl-CoA -> CoA + H+ + palmitate  (peroxisome)
   Genes: EGFL8 or LOC102182233 or LOC102181962 or LOC102184912 or PPT2 or ENSCHIG00000024449 or ACOT7 or PPT1 or ACOT6
   Evidence: PMID 10092594, 6151837

2. HMR_2172, EC 3.1.2.14, 3.1.2.21
   dodecanoyl-[ACP] + H2O -> [ACP] + H+ + lauric acid  (cytosol)
   Genes: FASN

3. HMR_2150, EC 2.3.1.85
   [ACP] + acetyl-CoA -> acetyl-[ACP] + CoA  (cytosol)
   Genes: FASN
   Evidence: PMID 11750882, 4452359, 6137188, 7567999, 7834997, 8962082

4. HMR_2151, EC 2.3.1.85, 2.3.1.39
   [ACP] + malonyl-CoA -> CoA + malonyl-[ACP]  (cytosol)
   Genes: MCAT or FASN
   Evidence: PMID 11750882, 12882974, 4452359, 6137188, 7567999, 7834997, 8962082

5. 3-Oxoacyl-Acp Synthase, Mitochondrial Polyunsaturated Fatty Acid Biosynthesis, EC 2.3.1.85
   H+ + hexadecanoyl-[ACP] + malonyl-[ACP] -> [ACP] + CO2 + 3-Oxostearoyl-ACP  (cytosol)
   Genes: OXSM
   Evidence: PMID 11750882, 4452359, 6137188, 7567999, 7834997, 8962082

6. Fatty Acid Synthase Polyunsaturated Fatty Acid Biosynthesis, EC 2.3.1.85
   H+ + NADPH + 3-Oxostearoyl-ACP -> NADP+ + 3-Hydroxystearoyl-ACP  (cytosol)
   Genes: FASN
   Evidence: PMID 11750882, 4452359, 6137188, 7567999, 7834997, 8962082

7. Fatty Acid Synthase Polyunsaturated Fatty Acid Biosynthesis, EC 2.3.1.85
   3-Hydroxystearoyl-ACP -> H2O + (2E)-Octadecenoyl-ACP  (cytosol)
   Genes: FASN
   Evidence: PMID 7567999

8. Fatty Acid Synthase Polyunsaturated Fatty Acid Biosynthesis, EC 2.3.1.85
   H+ + NADPH + (2E)-Octadecenoyl-ACP -> NADP+ + Stearoyl-ACP  (cytosol)
   Genes: FASN
   Evidence: PMID 7567999

9. HMR_2177, EC 3.1.2.14, 2.3.1.85
   H2O + tetradecanoyl-[ACP] -> [ACP] + H+ + myristic acid  (cytosol)
   Genes: FASN

10. HMR_2182, EC 3.1.2.14, 2.3.1.85
   H2O + hexadecanoyl-[ACP] -> [ACP] + H+ + palmitate  (cytosol)
   Genes: FASN
   Evidence: PMID 7567999

11. Fas180, EC 2.7.1.91
   3 H+ + malonyl-CoA + 2 NADPH + palmitate -> CO2 + CoA + H2O + 2 NADP+ + stearate  (cytosol)
   Evidence: PMID 22041191

12. HMR_2248, EC 3.1.2.14, 2.3.1.85
   H2O + tridecanoyl-[ACP] -> [ACP] + H+ + tridecylic acid  (cytosol)
   Genes: FASN

13. HMR_2253, EC 3.1.2.14, 2.3.1.85
   H2O + pentadecanoyl-[ACP] -> [ACP] + H+ + pentadecylic acid  (cytosol)
   Genes: FASN

14. HMR_2258, EC 3.1.2.14, 2.3.1.85
   H2O + heptadecanoyl-[ACP] -> [ACP] + H+ + margaric acid  (cytosol)
   Genes: FASN

15. Fatty Acyl Coenzyme A Desaturase (N-C18:2CoA -> N-C18:3CoA), EC 1.14.19.1
   H+ + linolenoyl-CoA + NADH + O2 -> (6Z,9Z,12Z,15Z)-octadecatetraenoyl-CoA + 2 H2O + NAD+  (cytosol)
   Genes: FADS2 or LOC100861212

16. Fatty-Acyl Coenzyme A Elongation (N-C20:4CoA), EC 2.3.1.86
   (6Z,9Z,12Z,15Z)-octadecatetraenoyl-CoA + 5 H+ + malonyl-CoA + 4 NADPH + O2 -> (8Z,11Z,14Z,17Z)-eicosatetraenoyl-CoA + CO2 + CoA + 3 H2O + 4 NADP+  (cytosol)
   Genes: ENSCHIG00000000177 or ELOVL2 or ELOVL5 or ELOVL4 or ELOVL6
   Evidence: PMID 11138005, 15189125

17. Fatty Acyl Coenzyme A Desaturase (N-C20:4CoA -> N-C20:5CoA), EC 1.14.19.1
   (8Z,11Z,14Z,17Z)-eicosatetraenoyl-CoA + H+ + NADH + O2 -> (5Z,8Z,11Z,14Z,17Z)-eicosapentaenoyl-CoA + 2 H2O + NAD+  (cytosol)
   Genes: FADS1

18. Fatty-Acyl Coenzyme A Elongation (N-C20:5CoA), EC 2.3.1.86
   (5Z,8Z,11Z,14Z,17Z)-eicosapentaenoyl-CoA + 5 H+ + malonyl-CoA + 4 NADPH + O2 -> (7Z,10Z,13Z,16Z,19Z)-docosapentaenoyl-CoA + CO2 + CoA + 3 H2O + 4 NADP+  (cytosol)
   Genes: ENSCHIG00000000177 or ELOVL2 or ELOVL5 or ELOVL4 or ELOVL6
   Evidence: PMID 11138005, 15189125

19. Fatty Acyl Coenzyme A Desaturase (N-C18:2CoA -> N-C18:3CoA), EC 1.14.99.25
   H+ + linoleoyl-CoA + NADH + O2 -> gamma-linolenoyl-CoA + 2 H2O + NAD+  (cytosol)
   Genes: FADS2 or LOC100861212 or FADS1

20. Fatty-Acyl Coenzyme A Elongation (N-C18:3CoA), EC 2.3.1.86
   gamma-linolenoyl-CoA + 5 H+ + malonyl-CoA + 4 NADPH + O2 -> CO2 + CoA + dihomo-gamma-linolenoyl-CoA + 3 H2O + 4 NADP+  (cytosol)
   Genes: ENSCHIG00000000177 or ELOVL2 or ELOVL5 or ELOVL4 or ELOVL6
   Evidence: PMID 11138005, 15189125

21. Fatty Acyl Coenzyme A Desaturase (N-C20:3CoA -> N-C20:4CoA), EC 1.14.19.1
   dihomo-gamma-linolenoyl-CoA + H+ + NADH + O2 -> arachidonyl-CoA + 2 H2O + NAD+  (cytosol)
   Genes: FADS1

22. Fatty-Acyl Coenzyme A Elongation (N-C20:4CoA), EC 2.3.1.86
   arachidonyl-CoA + 5 H+ + malonyl-CoA + 4 NADPH + O2 -> (7Z,10Z,13Z,16Z)-docosatetraenoyl-CoA + CO2 + CoA + 3 H2O + 4 NADP+  (cytosol)
   Genes: ENSCHIG00000000177 or ELOVL2 or ELOVL5 or ELOVL4 or ELOVL6
   Evidence: PMID 11138005, 15189125

23. Fatty Acyl Coenzyme A Desaturase (N-C22:4CoA -> N-C22:5CoA), EC 1.14.19.1
   H+ + NADH + O2 + (7Z,10Z,13Z,16Z)-docosatetraenoyl-CoA -> (4Z,7Z,10Z,13Z,16Z)-docosapentaenoyl-CoA + 2 H2O + NAD+  (peroxisome)

24. Fatty Acyl Coenzyme A Desaturase (N-C22:5CoA -> N-C22:6CoA), EC 1.14.19.1
   H+ + NADH + O2 + (7Z,10Z,13Z,16Z,19Z)-docosapentaenoyl-CoA -> (4Z,7Z,10Z,13Z,16Z,19Z)-docosahexaenoyl-CoA + 2 H2O + NAD+  (peroxisome)

25. Fatty Acyl Coenzyme A Synthase (N-C8:0CoA), Lumped Reaction, EC 2.3.1.86
   acetyl-CoA + 9 H+ + 3 malonyl-CoA + 6 NADPH -> 3 CO2 + 3 CoA + 3 H2O + 6 NADP+ + octanoyl-CoA  (cytosol)
   Genes: FASN
   Evidence: PMID 11756679, 15507492, 2669958

26. Fatty Acyl Coenzyme A Synthase (N-C10:0CoA), EC 2.3.1.86
   3 H+ + malonyl-CoA + 2 NADPH + octanoyl-CoA -> CO2 + CoA + decanoyl-CoA + H2O + 2 NADP+  (cytosol)
   Evidence: PMID 11756679, 15507492, 2669958

27. Fatty-Acyl Coenzyme A Synthase (N-C12:0CoA), EC 2.3.1.86
   decanoyl-CoA + 3 H+ + malonyl-CoA + 2 NADPH -> CO2 + CoA + H2O + lauroyl-CoA + 2 NADP+  (cytosol)
   Evidence: PMID 11756679, 15507492

28. Fatty-Acyl Coenzyme A Synthase (N-C14:0CoA), EC 2.3.1.86
   3 H+ + lauroyl-CoA + malonyl-CoA + 2 NADPH -> CO2 + CoA + H2O + myristoyl-CoA + 2 NADP+  (cytosol)
   Evidence: PMID 11756679, 15507492, 2669958

29. Fatty-Acyl Coenzyme A Synthase (N-C16:0CoA), EC 2.3.1.86
   3 H+ + malonyl-CoA + myristoyl-CoA + 2 NADPH -> CO2 + CoA + H2O + 2 NADP+ + palmitoyl-CoA  (cytosol)
   Evidence: PMID 11756679, 15507492, 2669958

30. Palmitoyl Coenzyme A Desaturase (N-C16:0CoA -> N-C16:1CoA), EC 1.14.19.1
   H+ + NADH + O2 + palmitoyl-CoA -> 2 H2O + NAD+ + palmitoleoyl-CoA  (cytosol)
   Genes: SCD
   Evidence: PMID 14967823

31. RE3241, EC 2.3.1.16
   H+ + malonyl-CoA + palmitoleoyl-CoA -> CO2 + CoA + 3-Oxo-Cis-9-Octadecenoyl Coenzyme A  (cytosol)
   Genes: ENSCHIG00000000177 or ELOVL2 or ELOVL5 or ELOVL4 or ELOVL6
   Evidence: PMID 10970790

32. RE3242, EC 2.3.1.16
   H+ + NADPH + 3-Oxo-Cis-9-Octadecenoyl Coenzyme A <-> NADP+ + 3(S)-Hydroxy-Cis-9-Octadecenoyl Coenzyme A  (cytosol)
   Evidence: PMID 10970790

33. RE3243, EC 4.2.1.17
   3(S)-Hydroxy-Cis-9-Octadecenoyl Coenzyme A <-> H2O + Trans,Cis-2,9-Octadecadienoyl Coenzyme A  (cytosol)
   Evidence: PMID 10970790, 11567032, 2114179

34. RE3244, EC 5.1.99.4
   H+ + NADPH + Trans,Cis-2,9-Octadecadienoyl Coenzyme A <-> NADP+ + oleoyl-CoA  (cytosol)
   Evidence: PMID 10970790

35. Fatty Acyl Coenzyme A Desaturase (N-C18:1CoA -> N-C18:2CoA), EC 1.14.99.25
   H+ + NADH + O2 + oleoyl-CoA -> (6Z,9Z)-octadecadienoyl-CoA + 2 H2O + NAD+  (cytosol)
   Genes: FADS2 or LOC100861212

36. Fatty-Acyl Coenzyme A Synthase (N-C18:0CoA), EC 2.3.1.86
   3 H+ + malonyl-CoA + 2 NADPH + palmitoyl-CoA -> CO2 + CoA + H2O + 2 NADP+ + stearoyl-CoA  (cytosol)
   Evidence: PMID 11756679, 15507492, 2669958

37. Stearoyl Coenzyme A Desaturase (N-C18:0CoA -> N-C18:1CoA), EC 1.14.19.1
   H+ + NADH + O2 + stearoyl-CoA -> 2 H2O + NAD+ + oleoyl-CoA  (cytosol)
   Genes: SCD
   Evidence: PMID 14967823

38. Stearoyl Coenzyme A Desaturase (N-C18:0CoA -> N-C18:1CoA), EC 1.14.19.1
   H+ + NADH + O2 + stearoyl-CoA -> 2 H2O + NAD+ + 11-Octadecenoyl Coenzyme A  (cytosol)
   Genes: SCD
   Evidence: PMID 14967823

39. Fatty Acyl Coenzyme A Desaturase (N-C18:1CoA -> N-C18:2CoA), EC 1.14.19.1
   H+ + NADH + O2 + 11-Octadecenoyl Coenzyme A -> (6Z,9Z)-octadecadienoyl-CoA + 2 H2O + NAD+  (cytosol)
   Genes: FADS2 or LOC100861212

40. Stearoyl Coenzyme A Desaturase (N-C18:0CoA -> N-C18:1CoA), EC 1.14.19.1
   H+ + NADH + O2 + stearoyl-CoA -> (2E)-octadecenoyl-CoA + 2 H2O + NAD+  (cytosol)
   Genes: SCD
   Evidence: PMID 14967823

41. Fatty Acyl Coenzyme A Desaturase (N-C18:1CoA -> N-C18:2CoA), EC 1.14.99.25
   (2E)-octadecenoyl-CoA + H+ + NADH + O2 -> (6Z,9Z)-octadecadienoyl-CoA + 2 H2O + NAD+  (cytosol)
   Genes: FADS2 or LOC100861212

42. Desaturation of Myristic Acid to 9-Tetradecenoic Acid, EC 1.14.19.1
   H+ + myristoyl-CoA + NADH + O2 -> 2 H2O + NAD+ + Tetradecenoyl Coenzyme A (N-C14:1)  (cytosol)
   Genes: FADS2 or LOC100861212

43. B-Ketoacyl Synthetase (Palmitate, N-C16:0), EC 2.3.1.85
   acetyl-CoA + 20 H+ + 7 malonyl-CoA + 14 NADPH -> 7 CO2 + 8 CoA + 6 H2O + 14 NADP+ + palmitate  (cytosol)
   Evidence: PMID 11756679, 15507492, 2669958

44. (3R)-3-Hydroxytetradecanoyl-[Acyl-Carrier-Protein]:NADP+ Oxidoreductase Fatty Acid Biosynthesis, EC 2.3.1.85
   HMA + NADP+ -> 3-oxotetradecanoyl-[ACP] + H+ + NADPH  (cytosol)
   Genes: FASN
   Evidence: PMID 11750882, 4452359, 6137188, 7567999, 7834997, 8962082

45. Palmitoyl Coenzyme A Hydrolase, EC 3.1.2.2
   H2O + stearoyl-CoA <-> CoA + H+ + stearate  (mitochondria)
   Genes: LOC102181962 or ACOT7
   Evidence: PMID 10092594, 10578051, 16103133, 16940157, 9153233

46. Palmitoyl Coenzyme A Hydrolase, EC 3.1.2.2
   H2O + stearoyl-CoA <-> CoA + H+ + stearate  (peroxisome)
   Genes: LOC102182233 or LOC102184912 or ACOT8 or ENSCHIG00000024449
   Evidence: PMID 10092594, 10578051, 16103133, 16940157, 9153233

47. RE0569
   H+ + malonyl-CoA + eicosanoyl-CoA -> CO2 + CoA + 3-oxodocosanoyl-CoA  (extracellular)
   Genes: LOXL2
   Evidence: PMID 10479480

48. RE0572, EC 1.3.1.93
   H+ + NADPH + (2E)-docosenoyl-CoA <-> NADP+ + docosanoyl-CoA  (nucleus)
   Genes: CINP
   Evidence: PMID 10479480

49. RE0573, EC 2.3.1.199
   H+ + docosanoyl-CoA + malonyl-CoA -> CoA + CO2 + 3-oxotetracosanoyl-CoA  (nucleus)
   Genes: HIRIP3
   Evidence: PMID 10479480

50. Palmitoyl Coenzyme A Hydrolase, EC 3.1.2.2
   eicosanoyl-CoA + H2O <-> CoA + H+ + eicosanoate  (mitochondria)
   Genes: LOC102181962 or ACOT7
   Evidence: PMID 10092594, 10578051, 16103133, 16940157, 9153233

51. Palmitoyl Coenzyme A Hydrolase, EC 3.1.2.2
   eicosanoyl-CoA + H2O <-> CoA + H+ + eicosanoate  (peroxisome)
   Genes: LOC102182233 or LOC102184912 or ACOT8 or ENSCHIG00000024449
   Evidence: PMID 10092594, 10578051, 16103133, 16940157, 9153233

52. Palmitoyl Coenzyme A Hydrolase, EC 3.1.2.2
   docosanoyl-CoA + H2O <-> CoA + H+ + behenic acid  (mitochondria)
   Genes: LOC102181962 or ACOT7
   Evidence: PMID 10092594, 10578051, 16103133, 16940157, 9153233

53. Palmitoyl Coenzyme A Hydrolase, EC 3.1.2.2
   docosanoyl-CoA + H2O <-> CoA + H+ + behenic acid  (peroxisome)
   Genes: LOC102182233 or LOC102184912 or ACOT8 or ENSCHIG00000024449
   Evidence: PMID 10092594, 10578051, 16103133, 16940157, 9153233

54. Palmitoyl Coenzyme A Hydrolase, EC 3.1.2.2
   H2O + tetracosanoyl-CoA <-> CoA + H+ + lignocerate  (mitochondria)
   Genes: LOC102181962 or ACOT7
   Evidence: PMID 10092594, 10578051, 16103133, 16940157, 9153233

55. Palmitoyl Coenzyme A Hydrolase, EC 3.1.2.2
   H2O + tetracosanoyl-CoA <-> CoA + H+ + lignocerate  (peroxisome)
   Genes: LOC102182233 or LOC102184912 or ACOT8 or ENSCHIG00000024449
   Evidence: PMID 10092594, 10578051, 16103133, 16940157, 9153233

56. RE0580, EC 3.1.2.2
   H+ + palmitoyl-CoA + malonyl-CoA -> CoA + CO2 + 3-oxooctadecanoyl-CoA  (lysosome)
   Genes: CTSA
   Evidence: PMID 10479480

57. RE0580, EC 3.1.2.2
   H+ + malonyl-CoA + palmitoyl-CoA -> CO2 + CoA + 3-oxooctadecanoyl-CoA  (endoplasmic reticulum)
   Genes: ENSCHIG00000000177 or ELOVL2 or ELOVL1 or ELOVL5 or ELOVL6
   Evidence: PMID 10479480

58. RE0581, EC 2.7.4.9
   H+ + NADPH + 3-oxooctadecanoyl-CoA <-> NADP+ + 3-hydroxyoctadecanoyl-CoA  (endoplasmic reticulum)
   Genes: ELOVL1
   Evidence: PMID 10479480

59. RE0582, EC 2.7.4.9
   3-hydroxyoctadecanoyl-CoA <-> H2O + (2E)-octadecenoyl-CoA  (nucleus)
   Genes: HIRIP3
   Evidence: PMID 10479480

60. RE3241, EC 2.3.1.16
   H+ + malonyl-CoA + palmitoleoyl-CoA -> CO2 + CoA + 3-Oxo-Cis-9-Octadecenoyl Coenzyme A  (endoplasmic reticulum)
   Genes: ENSCHIG00000000177 or ELOVL2 or ELOVL1 or ELOVL5 or ELOVL6
   Evidence: PMID 10970790

61. RE3242, EC 4.2.1.17
   H+ + NADPH + 3-Oxo-Cis-9-Octadecenoyl Coenzyme A <-> NADP+ + 3(S)-Hydroxy-Cis-9-Octadecenoyl Coenzyme A  (endoplasmic reticulum)
   Genes: ELOVL1
   Evidence: PMID 10970790

62. RE3243, EC 4.2.1.17
   3(S)-Hydroxy-Cis-9-Octadecenoyl Coenzyme A <-> H2O + Trans,Cis-2,9-Octadecadienoyl Coenzyme A  (endoplasmic reticulum)
   Genes: ELOVL1
   Evidence: PMID 10970790, 11567032, 2114179

63. RE3244
   H+ + NADPH + Trans,Cis-2,9-Octadecadienoyl Coenzyme A <-> NADP+ + oleoyl-CoA  (endoplasmic reticulum)
   Genes: ELOVL1
   Evidence: PMID 10970790

64. RE3224
   H+ + malonyl-CoA + oleoyl-CoA -> CO2 + CoA + 3-oxo-11-cis-eicosenoyl-CoA  (endoplasmic reticulum)
   Genes: ENSCHIG00000000177 or ELOVL2 or ELOVL1 or ELOVL5 or ELOVL6
   Evidence: PMID 10970790

65. RE3227
   H+ + NADPH + 3-oxo-11-cis-eicosenoyl-CoA <-> NADP+ + 3(S)-hydroxy-11-cis-eicosenoyl-CoA  (endoplasmic reticulum)
   Genes: ELOVL1
   Evidence: PMID 10970790

66. RE3228
   3(S)-hydroxy-11-cis-eicosenoyl-CoA <-> H2O + trans,cis-2,11-eicosadienoyl-CoA  (endoplasmic reticulum)
   Genes: ELOVL1
   Evidence: PMID 10970790

67. RE3229
   H+ + NADPH + trans,cis-2,11-eicosadienoyl-CoA <-> (11Z)-eicosenoyl-CoA + NADP+  (endoplasmic reticulum)
   Genes: ELOVL1
   Evidence: PMID 10970790

68. RE3225
   (11Z)-eicosenoyl-CoA + H+ + malonyl-CoA -> CO2 + CoA + 3-oxo-13cis-docosenoyl-CoA  (endoplasmic reticulum)
   Genes: ENSCHIG00000000177 or ELOVL2 or ELOVL1 or ELOVL5 or ELOVL6
   Evidence: PMID 10970790

69. RE3230
   H+ + NADPH + 3-oxo-13cis-docosenoyl-CoA <-> NADP+ + 3(S)-hydroxy-13-cis-docosenoyl-CoA  (endoplasmic reticulum)
   Genes: ELOVL1
   Evidence: PMID 10970790

70. RE3231
   3(S)-hydroxy-13-cis-docosenoyl-CoA <-> H2O + trans,cis-2,13-docosadienoyl-CoA  (endoplasmic reticulum)
   Genes: ELOVL1
   Evidence: PMID 10970790

71. RE3232
   H+ + NADPH + trans,cis-2,13-docosadienoyl-CoA <-> (13Z)-docosenoyl-CoA + NADP+  (endoplasmic reticulum)
   Genes: ELOVL1
   Evidence: PMID 10970790

72. RE3226
   (13Z)-docosenoyl-CoA + H+ + malonyl-CoA -> CO2 + CoA + 3-oxo-cis-15-tetracosaenoyl-CoA  (endoplasmic reticulum)
   Genes: ENSCHIG00000000177 or ELOVL2 or ELOVL1 or ELOVL5 or ELOVL6
   Evidence: PMID 10970790

73. RE3234, EC 1.1.1.35
   H+ + NADPH + 3-oxo-cis-15-tetracosaenoyl-CoA <-> NADP+ + 3(S)-hydroxy-cis-15-tetracosaenoyl-CoA  (endoplasmic reticulum)
   Genes: ELOVL1
   Evidence: PMID 10970790

74. RE3235, EC 1.1.1.35
   3(S)-hydroxy-cis-15-tetracosaenoyl-CoA <-> H2O + trans,cis-2,15-tetracosadienoyl-CoA  (endoplasmic reticulum)
   Genes: ELOVL1
   Evidence: PMID 10970790

75. RE3236
   H+ + NADPH + trans,cis-2,15-tetracosadienoyl-CoA <-> (15Z)-tetracosenoyl-CoA + NADP+  (endoplasmic reticulum)
   Genes: ELOVL1
   Evidence: PMID 10970790

Subsystem: Fatty acid biosynthesis